Organism: Vibrio mytili. Proteins placed by automatic annotation (unreviewed entries).

Sub-pathway: phenylpyruvate from prephenate
Step 1 of 1: prephenate dehydratase (EC 4.2.1.51); chorismate mutase (EC 5.4.99.5). Genes: pheA (SU60_19625, A0A0C3I559)
  prephenate + H(+) = 3-phenylpyruvate + CO2 + H2O [RHEA:21648]
  chorismate = prephenate [RHEA:13897]

Pathway: L-phenylalanine biosynthesis (amino-acid biosynthesis) in Vibrio mytili.
